Exopolysaccharide biosynthesis - Cutibacterium acnes TypeIA2 P.acn31
KEGG pathway pax00543
Organism: Cutibacterium acnes TypeIA2 P.acn31 (Prokaryotes > Bacteria > Actinomycetota > Cutibacterium)
Derived from the reference map by orthology, which does not show that the pathway is active here.
Class: Metabolism > Glycan biosynthesis and metabolism

Extracellular polysaccharides or exopolysaccharides (EPS) are diverse macromolecules synthesized by microorganisms and secreted into the surrounding environment. Major parts of biofilms for bacterial communities are formed by exopolysaccharides, such as colonic acid, alginate, Psl polysaccharide, poly-N-acetyl-glucosamine and vibrio polysaccharide. Other examples of EPSs include amylovoran and stewartan in plant-pathogenic bacteria, as well as industrially used xanthan.

Genes
- TIA2EST36_06190: glycosyltransferase, group 4 family protein [K02851; EC 2.7.8.33, 2.7.8.35]
- TIA2EST36_08650: serine O-acetyltransferase [K00640; EC 2.3.1.30]
- TIA2EST36_08315: succinoglycan biosynthesis protein ExoA [K16557; EC 2.4.-.-]
